Pathway: Ubiquinone and other terpenoid-quinone biosynthesis - Clostridium tagluense
KEGG pathway ctag00130
Organism: Clostridium tagluense (Prokaryotes > Bacteria > Clostridia > Clostridium)
Derived from the reference map by orthology, which does not show that the pathway is active here.
Class: Metabolism > Metabolism of cofactors and vitamins

Ubiquinone (UQ), also called coenzyme Q, and plastoquinone (PQ) are electron carriers in oxidative phosphorylation and photosynthesis, respectively. The quinoid nucleus of ubiquinone is derived from the shikimate pathway; 4-hydroxybenzoate is directly formed from chorismate in bacteria, while it can be formed from either chorismate or tyrosine in yeast. The following biosynthesis of terpenoid moiety involves reactions of prenylation, decarboxylation, and three hydroxylations alternating with three methylations. The order of these reactions are somewhat different between bacteria and yeast. Phylloquinone (vitamin K1), menaquinone (vitamin K2), and tocopherol (vitamin E) are fat-soluble vitamins. Phylloquinone is a compound present in all photosynthetic plants serving as a cofactor for photosystem I-mediated electron transport. Menaquinone is an obligatory component of the electron-transfer pathway in bacteria.

Reactions
- 4-Hydroxybenzoate + all-trans-Polyprenyl diphosphate => 4-Hydroxy-3-polyprenylbenzoate. all-trans-Polyprenyl diphosphate + 4-Hydroxybenzoate <=> 4-Hydroxy-3-polyprenylbenzoate + Diphosphate (R05000, EC 2.5.1.39). Catalysed by 4-hydroxybenzoate polyprenyltransferase: ubiA (LL095_12945).
- 4-Hydroxy-3-polyprenylbenzoate => 2-Polyprenylphenol. 2-Polyprenylphenol + CO2 <=> 4-Hydroxy-3-polyprenylbenzoate (R04985, EC 4.1.1.98). Catalysed by 4-hydroxy-3-polyprenylbenzoate decarboxylase: LL095_12950; flavin prenyltransferase: LL095_12940.
